D-alanine biosynthesis in Anaerococcus obesiensis

Class: Amino-acid biosynthesis. Proteins placed by automatic annotation (unreviewed entries).

Sub-pathway: D-alanine from L-alanine
Step 1 of 1: alanine racemase (EC 5.1.1.1). Genes: alr (I6H46_08325, A0A7T7UTD9)
  L-alanine = D-alanine [RHEA:20249]
